Chlorella Ohadii GEM (fayazsoleymani/c_ohadii_GEM): phytosterol biosynthesis (plants)
Organism: Chlorella ohadii
10 reactions and 14 genes.
The model file names no subsystems; reactions are grouped by the subsystem or pathway that their identifiers have in BiGG, VMH, KEGG or MetaCyc, so a group may be only a fragment of its pathway.

reaction | equation | compartment | EC | gene rule | PMID
cycloeucalenol isomerase;cycloeucalenol cycloisomerase | cycloeucalenol [endoplasmicReticulum] + 2.01331e-05 prot_KAI7843295.1 [0] → obtusifoliol [endoplasmicReticulum] | several | 5.5.1.9 | KAI7838226.1 | -
APS reductase;adenylyl-sulfate reductase (glutathione) | adenosine 5'-phosphosulfate + 2 glutathione → glutathione disulfide + 2 H+ + AMP + sulfite | mitochondrion | 1.8.4.9 | KAI7838033.1 | -
3-methylcrotonyl-CoA carboxylase | 3-methylcrotonyl-CoA + ATP + hydrogencarbonate → ADP + H+ + 3-methylglutaconyl-CoA + phosphate | mitochondrion | 6.4.1.4 | KAI7836482.1 and KAI7837604.1 | -
L-2-hydroxyglutarate dehydrogenase | (S)-2-hydroxyglutarate [chloroplast] + ETR-Quinones [chloroplast] + 1.1316e-05 prot_KAI7846072.1 [0] → 2-oxoglutarate [chloroplast] + ETR-Quinols [chloroplast] | several | 1.1.5.13 | KAI7835529.1 | -
1-18:2-2-16:0-monogalactosyldiacylglycerol desaturase | 2 Reduced-ferredoxins + 2 H+ + oxygen + 1-18:2-2-16:0-monogalactosyldiacylglycerol → 2 Oxidized-ferredoxins + 2 H2O + 1-18:3-2-16:0-monogalactosyldiacylglycerol | thylakoidPlastid | 1.14.19.35 | KAI7841385.1 | -
propanoyl-CoA oxidase | oxygen [peroxisome] + propanoyl-CoA [peroxisome] + 0.000125447 prot_KAI7839906.1 [0] → acryloyl-CoA [peroxisome] + hydrogen peroxide [peroxisome] | several | 1.3.3.6 | KAI7841971.1 | -
amidase;acrylamide amidase | acrylamide [cytoplasm] + H2O [cytoplasm] → pmet_R311-RXN [0] | several | 3.5.1.4 | KAI7836709.1 or KAI7839845.1 or KAI7841639.1 | -
anthocyanidin reductase | 3-OH-Anthocyanidins + 2 NADH-P-OR-NOP + H+ → CPD-10414 + 2 NAD-P-OR-NOP | cytoplasm | 1.3.1.77 | KAI7838215.1 | -
5-methylthioribulose-1-phosphate dehydratase | 5-(methylsulfanyl)-ribulose 1-phosphate → 5-(methylsulfanyl)-2,3-dioxopentyl 1-phosphate + H2O | cytoplasm | 4.2.1.109 | KAI7838539.1 | -
coumaryl alcohol dehydrogenase | 4-coumaraldehyde [cytoplasm] + NADPH [cytoplasm] + H+ [cytoplasm] → pmet_RXN-1102 [0] | several | 1.1.1.195 | KAI7835473.1 or KAI7844740.1 | -

Genes: KAI7838226.1, KAI7838033.1, KAI7836482.1, KAI7837604.1, KAI7835529.1, KAI7841385.1, KAI7841971.1, KAI7836709.1, KAI7839845.1, KAI7841639.1, KAI7838215.1, KAI7838539.1, KAI7835473.1, KAI7844740.1